NADH dehydrogenase in Stappia indica PHM037

Genome GCF_009789575.1 (Alphaproteobacteria); 15 of 15 orthologous groups present.

- NuoB, NADH:ubiquinone oxidoreductase 20 kD subunit (chain B) or related Fe-S oxidoreductase (COG0377; EC 7.1.1.2): GH266_RS01965 (WP_067215347.1, 192 aa)
- NuoD, NADH:ubiquinone oxidoreductase 49 kD subunit (chain D) (COG0649; EC 7.1.1.2): GH266_RS01955 (WP_158192394.1, 394 aa)
- NuoK, NADH:ubiquinone oxidoreductase subunit 11 or 4L (chain K) (COG0713; EC 7.1.1.2): GH266_RS01915 (WP_067215325.1, 102 aa)
- NuoA, NADH:ubiquinone oxidoreductase subunit 3 (chain A) (COG0838; EC 7.1.1.2): GH266_RS01970 (WP_158192396.1, 121 aa)
- NuoJ, NADH:ubiquinone oxidoreductase subunit 6 (chain J) (COG0839; EC 7.1.1.2): GH266_RS01920 (WP_158192387.1, 204 aa)
- NuoC, NADH:ubiquinone oxidoreductase 27 kD subunit (chain C) (COG0852; EC 7.1.1.2): GH266_RS01960 (WP_209001602.1, 202 aa)
- NuoH, NADH:ubiquinone oxidoreductase subunit 1 (chain H) (COG1005; EC 7.1.1.2): GH266_RS01935 (WP_158192390.1, 352 aa)
- NuoN, NADH:ubiquinone oxidoreductase subunit 2 (chain N) (COG1007; EC 7.1.1.2): GH266_RS01900 (WP_158192384.1, 484 aa)
- NuoM, NADH:ubiquinone oxidoreductase subunit 4 (chain M) (COG1008; EC 7.1.1.2): GH266_RS01905 (WP_158192385.1, 503 aa)
- NuoL, Membrane H+-translocase/NADH:ubiquinone oxidoreductase subunit 5 (chain L)/Multisubunit Na+/H+ antiporter, MnhA subunit (COG1009; EC 7.1.1.2): GH266_RS01910 (WP_158192386.1, 653 aa), GH266_RS19770 (WP_158195358.1, 517 aa), GH266_RS21125 (WP_158195594.1, 796 aa)
- NuoG, NADH dehydrogenase/NADH:ubiquinone oxidoreductase 75 kD subunit (chain G) (COG1034; EC 7.1.1.2): GH266_RS01940 (WP_158192391.1, 699 aa)
- NuoI, Formate hydrogenlyase subunit 6/NADH:ubiquinone oxidoreductase 23 kD subunit (chain I) (COG1143; EC 7.1.1.2): GH266_RS01925 (WP_158192388.1, 162 aa)
- NuoF, NADH:ubiquinone oxidoreductase, NADH-binding 51 kD subunit (chain F) (COG1894; EC 7.1.1.2): GH266_RS01945 (WP_158192392.1, 434 aa), GH266_RS09160 (WP_158193632.1, 523 aa)
- NuoE, NADH:ubiquinone oxidoreductase 24 kD subunit (chain E) (COG1905; EC 7.1.1.2): GH266_RS01950 (WP_158192393.1, 415 aa), GH266_RS09165 (WP_158193633.1, 159 aa)
- NDUFA12, NADH:ubiquinone oxidoreductase NDUFA12 subunit (Leigh syndrome) (COG3761): GH266_RS02140 (WP_158192424.1, 127 aa)
